(S)-allantoin degradation in Sparus aurata

Class: Nitrogen metabolism. Proteins placed by automatic annotation (unreviewed entries).

Sub-pathway: allantoate from (S)-allantoin
Step 1 of 1: allantoinase (EC 3.5.2.5). Genes: zgc:103559 (A0A671VQ96)
  (S)-allantoin + H2O = allantoate + H(+) [RHEA:17029]
